Siroheme biosynthesis in Dictyobacter vulcani

Class: Porphyrin-containing compound metabolism. Proteins placed by automatic annotation (unreviewed entries).

Sub-pathway: sirohydrochlorin from precorrin-2
Step 1 of 1: precorrin-2 dehydrogenase (EC 1.3.1.76). Genes: KDW_28650 (A0A5J4KLN9)
  precorrin-2 + NAD(+) = sirohydrochlorin + NADH + 2 H(+) [RHEA:15613]
